Path2Models BMID000000142399: Chloroalkane and chloroalkene degradation
Organism: Azospirillum brasilense Sp245
8 reactions and 15 genes.
The model assigns no subsystems; reactions are grouped by the KEGG pathway of their KEGG reaction, so a group may be only a fragment of its pathway. Arrows are two-way because the pipeline did not curate directions.

1. Chloroacetic acid halidohydrolase, EC 3.8.1.10, 3.8.1.2, 3.8.1.3, 3.8.1.9
   H(+) + glycolate + Cl(-) ⇌ chloroacetate + H2O  (intracellular)
   Genes: AZOBR_40290 or AZOBR_170008

2. reduced ferredoxin:acetylene oxidoreductase (ATP-hydrolysing), EC 1.18.6.1
   2 H(+) + reduced ferredoxin + H2O + ATP + acetylene ⇌ oxidized ferredoxin + ADP + phosphate + ethene  (intracellular)
   Genes: AZOBR_70109 or AZOBR_70126 or AZOBR_70127 or AZOBR_70128 or AZOBR_p350020 or AZOBR_p350022

3. 2-chloroethanol:cytochrome c oxidoreductase, EC 1.1.2.8
   2 H(+) + chloroacetaldehyde + 2 ferrocytochrome c ⇌ 2 ferricytochrome c + 2-chloroethanol  (intracellular)
   Genes: AZOBR_180211 or AZOBR_p330074

4. 2-chloroethanol:cytochrome c oxidoreductase, EC 1.1.2.7
   2 H(+) + 2 a reduced cytochrome cL + chloroacetaldehyde ⇌ 2-chloroethanol + 2 Cytochrome cL  (intracellular)
   Genes: AZOBR_180211 or AZOBR_p330074

5. trans-3-Chloro-2-propene-1-ol:NAD+ oxidoreductase, EC 1.1.1.1
   H(+) + NADH(2-) + trans-3-Chloroallyl aldehyde ⇌ 3-chloroprop-2-en-1-ol + NAD(+)  (intracellular)
   Genes: AZOBR_190004 or AZOBR_p130213 or AZOBR_p340077 or AZOBR_p470098

6. cis-3-chloro-2-propene-1-ol:NAD+ oxidoreductase, EC 1.1.1.1
   H(+) + NADH(2-) + cis-3-Chloroallyl aldehyde ⇌ cis-3-chloroprop-2-en-1-ol + NAD(+)  (intracellular)
   Genes: AZOBR_190004 or AZOBR_p130213 or AZOBR_p340077 or AZOBR_p470098

7. toluene dioxygenase, EC 1.14.12.11
   4 H(+) + 3 Cl(-) + glyoxylate + NAD(+) ⇌ H(+) + NADH(2-) + trichloroethene + H2O + dioxygen  (intracellular)
   Genes: AZOBR_p330134

8. toluene dioxygenase, EC 1.14.12.11
   5 H(+) + 2 formate + 3 Cl(-) + NAD(+) ⇌ H(+) + NADH(2-) + trichloroethene + 2 H2O + dioxygen  (intracellular)
   Genes: AZOBR_p330134

Genes: AZOBR_40290, AZOBR_170008, AZOBR_70109, AZOBR_70126, AZOBR_70127, AZOBR_70128, AZOBR_p350020, AZOBR_p350022, AZOBR_190004, AZOBR_p130213, AZOBR_p340077, AZOBR_p470098, AZOBR_180211, AZOBR_p330074, AZOBR_p330134